Organism: Microbacterium proteolyticum. Proteins placed by automatic annotation (unreviewed entries).

Other members. Genes: FHS07_000440 (A0A7W5CFH4)

Pathway: dTDP-L-rhamnose biosynthesis (carbohydrate biosynthesis) in Microbacterium proteolyticum.
